Nucleotide metabolism > purines > extracellular ATP > ATP exporter (ANT1)
Oropetium thomaeum, MapMan bin assignment (PLAZA 5.0)

Identifier: 6.1.6.1
Parent bin: Nucleotide metabolism > purines > extracellular ATP

Genes assigned to this bin (1):
- Ot_Chr5_g03686
